# Solute transport > primary active transport > V-type ATPase complex > membrane V0 subcomplex > subunit a

Organism: Carica papaya
Source: MapMan bin assignment (PLAZA 5.0)

Genes assigned to this bin (4):
- Cpa.g.c31191
- Cpa.g.sc139.60
- Cpa.g.sc150.48
- Cpa.g.sc150.50

Identifier: 24.1.1.1.1
Parent bin: Solute transport > primary active transport > V-type ATPase complex > membrane V0 subcomplex
